Minicystis-rosea (paromita98/RECONSTRUCTION-OF-GENOME-SCALE-METABOLIC-MODEL): Salmonella enterica serotype O:54 O antigen biosynthesis
Organism: Minicystis rosea
3 reactions and 1 gene.

1. UDP-N-acetyl-D-glucosamine 2-epimerase (rxn00292_c0), EC 5.1.3.14
   H2O + UDP-N-acetylglucosamine → UDP + N-Acetyl-D-mannosamine  (cytosol)
   Genes: NZ_CP016211_1_14647292_14648353

2. UDP-N-acetyl-D-glucosamine 2-epimerase (rxn00297_c0), EC 5.1.3.14
   UDP-N-acetylglucosamine ⇌ UDP-N-acetyl-D-mannosamine  (cytosol)
   Genes: NZ_CP016211_1_14647292_14648353

3. N-acetyl-D-mannosamine N-acetylmannosaminohydrolase (rxn01953_c0), EC 5.1.3.14
   H2O + UDP-N-acetyl-D-mannosamine → UDP + N-Acetyl-D-mannosamine  (cytosol)
   Genes: NZ_CP016211_1_14647292_14648353